One subsystem of 16bestgem Nannochloropsis gaditana, a genome-scale metabolic model of Microchloropsis gaditana: 3 reactions and 19 genes.

1. Q-cycle
   a plastoquinol [cytosol] + 2 an oxidized plastocyanin [cytosol] + 2 H+ [extracellular] -> a plastoquinone [cytosol] + 2 a reduced plastocyanin [cytosol] + 4 H+ [cytosol]
   Genes: (Naga_100004g129) or (petD [Naga_1Chloroplast57]) or (petB [Naga_1Chloroplast42]) or (Naga_100021g47) or (petA [Naga_1Chloroplast31]) or (petN [Naga_1Chloroplast124]) or (petG [Naga_1Chloroplast122])

2. succinate dehydrogenase cytochrome b subunit
   succinate [extracellular] + a plastoquinone [cytosol] -> fumarate [extracellular] + a plastoquinol [cytosol]
   Genes: (Naga_100024g37) or (Naga_100305g3) or (Naga_100001g42) or (Naga_100319g6) or (Naga_100015g37)

3. cytochrome c oxidase subunit vb
   4 a reduced plastocyanin [cytosol] + dioxygen [extracellular] + 8 H+ [extracellular] -> 4 H+ [cytosol] + 4 an oxidized plastocyanin [cytosol] + 2 H2O [extracellular]
   Genes: (Naga_100001g147) or (cox2 [Naga_1Mitochondrion24]) or (Naga_100008g44) or (Naga_100807g6) or (Naga_100027g31) or (cox1 [Naga_1Mitochondrion7] and cox1 [Naga_1Mitochondrion25]) or (cox3 [Naga_1Mitochondrion29])

Subsystem: succinate to cytochrome c oxidase via plastocyanin